# Carbon fixation in photosynthetic organisms - Corynebacterium argentoratense
KEGG pathway caz00710
Organism: Corynebacterium argentoratense (Prokaryotes > Bacteria > Actinomycetota > Corynebacterium)
Projected from a reference pathway through KEGG orthologs, so not all of it need apply to this organism.
Class: Metabolism > Energy metabolism

Reductive pentose phosphate cycle (Calvin cycle) (module M00165, partly present)
1. CO2 + D-Ribulose 1,5-bisphosphate => 3-Phospho-D-glycerate. Reaction R00024. No gene is listed for this step.
2. 3-Phospho-D-glycerate => 3-Phospho-D-glyceroyl phosphate. ATP + 3-Phospho-D-glycerate <=> ADP + 3-Phospho-D-glyceroyl phosphate (R01512, EC 2.7.2.3). Catalysed by phosphoglycerate kinase: pgk (CARG_05125).
3. 3-Phospho-D-glyceroyl phosphate => D-Glyceraldehyde 3-phosphate. D-Glyceraldehyde 3-phosphate + Orthophosphate + NAD+ <=> 3-Phospho-D-glyceroyl phosphate + NADH + H+ (R01061, EC 1.2.1.12). Catalysed by glyceraldehyde 3-phosphate dehydrogenase (phosphorylating): CARG_03050, gapA (CARG_05130).
4. D-Glyceraldehyde 3-phosphate <=> Glycerone phosphate (R01015, EC 5.3.1.1). Catalysed by triosephosphate isomerase (TIM): CARG_05120.
5. D-Glyceraldehyde 3-phosphate + Glycerone phosphate => D-Fructose 1,6-bisphosphate. D-Fructose 1,6-bisphosphate <=> Glycerone phosphate + D-Glyceraldehyde 3-phosphate (R01068, EC 4.1.2.13). Catalysed by fructose-bisphosphate aldolase, class II: CARG_08925.
6. D-Fructose 1,6-bisphosphate => D-Fructose 6-phosphate. D-Fructose 1,6-bisphosphate + H2O <=> D-Fructose 6-phosphate + Orthophosphate (R00762, EC 3.1.3.11). Catalysed by fructose-1,6-bisphosphatase II: glpX (CARG_03495).
7. D-Fructose 6-phosphate + D-Glyceraldehyde 3-phosphate <=> D-Erythrose 4-phosphate + D-Xylulose 5-phosphate (R01067, EC 2.2.1.1). Catalysed by transketolase: CARG_05080.
8. D-Erythrose 4-phosphate + Glycerone phosphate => Sedoheptulose 1,7-bisphosphate. Sedoheptulose 1,7-bisphosphate <=> Glycerone phosphate + D-Erythrose 4-phosphate (R01829, EC 4.1.2.13). Catalysed by fructose-bisphosphate aldolase, class II: CARG_08925.
9. From the product of step 7: D-Erythrose 4-phosphate + D-Fructose 6-phosphate => Sedoheptulose 7-phosphate + D-Glyceraldehyde 3-phosphate. Sedoheptulose 7-phosphate + D-Glyceraldehyde 3-phosphate <=> D-Erythrose 4-phosphate + D-Fructose 6-phosphate (R08575, EC 2.2.1.2). Catalysed by transaldolase: CARG_05085.
10. From the product of step 8: Sedoheptulose 1,7-bisphosphate => Sedoheptulose 7-phosphate. Reaction R01845. No gene is listed for this step.
11. Sedoheptulose 7-phosphate + D-Glyceraldehyde 3-phosphate <=> D-Ribose 5-phosphate + D-Xylulose 5-phosphate (R01641, EC 2.2.1.1). Catalysed by transketolase: CARG_05080.
12. D-Ribose 5-phosphate <=> D-Ribulose 5-phosphate (R01056, EC 5.3.1.6). Catalysed by ribose 5-phosphate isomerase B: CARG_07610.
13. From the product of step 11: D-Xylulose 5-phosphate => D-Ribulose 5-phosphate. D-Ribulose 5-phosphate <=> D-Xylulose 5-phosphate (R01529, EC 5.1.3.1). Catalysed by ribulose-phosphate 3-epimerase: CARG_05160.
14. D-Ribulose 5-phosphate => D-Ribulose 1,5-bisphosphate. Reaction R01523. No gene is listed for this step.

Further reactions
* Oxaloacetate => (S)-Malate. (S)-Malate + NAD+ <=> Oxaloacetate + NADH + H+ (R00342, EC 1.1.1.37). Catalysed by malate dehydrogenase: CARG_07565.
